Organism: Homo sapiens
Evidence: text mining, prediction, high-throughput screens or automatic expansion of pathway diagrams; not curated as such by hand

Text-mined or predicted regulation:
E2F1 (Transcription factor E2F1) regulates transcription of [this gene product] [ARACNe-GTEx, PAZAR, DoRothEA confidence D; PMID 21310950]
E2F4 (Transcription factor E2F4) regulates transcription of [this gene product] [ARACNe-GTEx, PAZAR, DoRothEA confidence D; PMID 21247883]
ETS1 (Protein C-ets-1) regulates transcription of [this gene product] [PAZAR, DoRothEA confidence D; PMID 20019798]
MITF (Microphthalmia-associated transcription factor) regulates transcription of [this gene product] [PAZAR, DoRothEA confidence D; PMID 21258399]
Transcription factors without a cited paper, each regulates transcription of [this gene product]: FOS, ZNF263 [PAZAR, DoRothEA confidence D]

Target: ATAD3A
Identifier: Q9NVI7
Protein name: ATPase family AAA domain-containing protein 3A